Protein homeostasis > proteolysis > cysteine-type peptidase activities > C15-class pyrrolidone-carboxylate peptidase
Cardamine hirsuta, MapMan bin assignment (PLAZA 5.0)

Identifier: 19.4.1.4
Parent bin: Protein homeostasis > proteolysis > cysteine-type peptidase activities

Genes assigned to this bin (2):
- CARHR023870
- CARHR054810
